Organism: Persicitalea jodogahamensis. Proteins placed by automatic annotation (unreviewed entries).

Sub-pathway: CMP-3-deoxy-D-manno-octulosonate from 3-deoxy-D-manno-octulosonate and CTP
Step 1 of 1: 3-deoxy-manno-octulosonate cytidylyltransferase (EC 2.7.7.38). Genes: kdsB (GCM10007390_16320, A0A8J3D5L0)
  3-deoxy-alpha-D-manno-oct-2-ulosonate + CTP = CMP-3-deoxy-beta-D-manno-octulosonate + diphosphate [RHEA:23448]

Pathway: CMP-3-deoxy-D-manno-octulosonate biosynthesis (nucleotide-sugar biosynthesis) in Persicitalea jodogahamensis.
